2-oxoglutarate decarboxylation to succinyl-CoA

Organism: Camellia sinensis
Source: TeaCyc enzyme list, placed on PMN pathways by enzyme name (computationally predicted pathway/genome database)

Steps:
1. 2-oxoglutarate + a [2-oxoglutarate dehydrogenase E2 protein] N6-lipoyl-L-lysine + H+ => a [2-oxoglutarate dehydrogenase E2 protein] N6-S-succinyldihydrolipoyl-L-lysine + CO2 (EC 1.2.4.2; 2OXOGLUTDECARB-RXN)
   enzyme: 2-oxoglutarate decarboxylase, encoded by CSS0028540, CSS0016169
   follows step 3
2. coenzyme A + a [2-oxoglutarate dehydrogenase E2 protein] N6-S-succinyldihydrolipoyl-L-lysine => succinyl-CoA + a [2-oxoglutarate dehydrogenase E2 protein] N6-dihydrolipoyl-L-lysine (EC 2.3.1.61; RXN0-1147)
   enzyme: dihydrolipoyltranssuccinylase, encoded by CSS0042338, CSS0005167, CSS0007092, CSS0007592, CSS0045424, CSS0038125
3. a [2-oxoglutarate dehydrogenase E2 protein] N6-dihydrolipoyl-L-lysine + NAD+ => a [2-oxoglutarate dehydrogenase E2 protein] N6-lipoyl-L-lysine + NADH + H+ (EC 1.8.1.4; RXN-7716)
   no enzyme is linked to this step in the database

Genes (8): CSS0028540, CSS0016169, CSS0042338, CSS0005167, CSS0007092, CSS0007592, CSS0045424, CSS0038125

Identifier: PWY-5084
Synonyms: 2-oxoglutarate dehydrogenase complex; 2-ketoglutarate dehydrogenase complex; 2-oxoglutarate dehydrogenase system; 2-ketoglutarate dehydrogenase system; α-ketoglutarate dehydrogenase system
Pathway class: Respiration
Evidence in the reference record: experimental

Summary (from the reference record of this pathway):
General Information: 2-oxo acid dehydrogenase complexes convert 2-oxo acids to the corresponding acyl-CoA derivatives and produce NADH and CO2 in an irreversible reaction. Five members of this family are known at present, including the pyruvate decarboxylase complex (PDHC, see pyruvate decarboxylation to acetyl CoA), the α-ketoglutarate dehydrogenase complex (OGDHC; this pathway) and the glycine decarboxylase complex (GDHC; see photorespiration). They all function at strategic points in (usually aerobic) catabolic pathways and are subject to stringent control [PMID 9655933]. With the exception of GDHC, the 2-oxo acid dehydrogenase complexes share a common structure. They consist of three main components, namely a 2-oxo acid dehydrogenase (E1), a dihydrolipoamide acyltransferase (E2), and dihydrolipoamide dehydrogenase (E3). In mitochondria, the E1 component is a heterodimer composed of two subunits. E1, which contains a thiamin diphosphate cofactor, catalyzes the binding of the 2-oxo acid to the lipoyl group of E2, which then transfers an acyl group (the nature of the acyl group depends on the particular enzyme) to coenzyme A, forming an acyl-CoA, while reducing the lipoyl group to dihydrolipoyl. E3 then transfers the protons to NAD+, forming NADH and restoring the dihydrolipoyllysine group back to lipoyllysine. The pathway illustrated here presents the reactions catalyzed by the α-ketoglutarate dehydrogenase complex, a key enzyme of the TCA cycle II (plants and fungi). These reactions are summarized by the general reaction 2-oxoglutarate + coenzyme A + NAD+ → succinyl-CoA + CO2 + NADH.
